Cytoskeleton organisation > nuclear dynamics > nuclear envelope to cytoskeleton bridging > actin cytoskeleton connecting factor (SINE)
Quercus lobata, MapMan bin assignment (PLAZA 5.0)

Identifier: 20.4.1.1
Parent bin: Cytoskeleton organisation > nuclear dynamics > nuclear envelope to cytoskeleton bridging

Genes assigned to this bin (1):
- LOC115951291 (ARM repeat superfamily protein)
